Osmoregulated periplasmic glucan (OPG) biosynthesis in Bradyrhizobium australiense

Class: Glycan metabolism. Proteins placed by automatic annotation (unreviewed entries).

Other members. Genes: mdoH (HCN58_23395, A0A7Y4LXS3), opgG (HCN58_23390, A0A7Y4LY90)
